A KEGG organism pathway
Organism: Chromobacterium haemolyticum (Prokaryotes > Bacteria > Betaproteobacteria > Chromobacterium)
Derived from the reference map by orthology, which does not show that the pathway is active here.

Reaction sequence 1:
1) D-Glucose 1-phosphate => dTDP-glucose. dTTP + D-Glucose 1-phosphate <=> Diphosphate + dTDP-glucose (R02328, EC 2.7.7.24). Catalysed by glucose-1-phosphate thymidylyltransferase: rmlA (CH06BL_44230).
2) dTDP-glucose => dTDP-4-oxo-6-deoxy-D-glucose. dTDP-glucose <=> dTDP-4-oxo-6-deoxy-D-glucose + H2O (R06513, EC 4.2.1.46). Catalysed by dTDP-glucose 4,6-dehydratase: rmlB (CH06BL_44210).
3) dTDP-4-oxo-6-deoxy-D-glucose <=> dTDP-4-dehydro-beta-L-rhamnose (R06514, EC 5.1.3.13). Catalysed by dTDP-4-dehydrorhamnose 3,5-epimerase: rfbC (CH06BL_44240).
4) dTDP-4-dehydro-beta-L-rhamnose => dTDP-L-rhamnose. dTDP-L-rhamnose + NADP+ <=> dTDP-4-dehydro-beta-L-rhamnose + NADPH + H+ (R02777, EC 1.1.1.133). Catalysed by dTDP-4-dehydrorhamnose reductase: rmlD (CH06BL_44220).

Further reactions:
- D-Glucose 1-phosphate <=> D-Glucose 6-phosphate (R08639, EC 5.4.2.2). Catalysed by phosphomannomutase / phosphoglucomutase: CH06BL_23780.
- 1D-myo-Inositol 3-phosphate => myo-Inositol. 1D-myo-Inositol 3-phosphate + H2O <=> myo-Inositol + Orthophosphate (R01187, EC 3.1.3.25). Catalysed by myo-inositol-1(or 4)-monophosphatase: suhB (CH06BL_35950), CH06BL_46020.
- myo-Inositol => 2,4,6/3,5-Pentahydroxycyclohexanone. myo-Inositol + NAD+ <=> 2,4,6/3,5-Pentahydroxycyclohexanone + NADH + H+ (R01183, EC 1.1.1.18). Catalysed by myo-inositol 2-dehydrogenase / D-chiro-inositol 1-dehydrogenase: CH06BL_32220, CH06BL_32230.
- D-Glucose => D-Glucose 6-phosphate. ATP + D-Glucose <=> ADP + D-Glucose 6-phosphate (R00299, EC 2.7.1.2). Catalysed by glucokinase: glk (CH06BL_48260).

This pathway is Streptomycin biosynthesis - Chromobacterium haemolyticum.
KEGG pathway chae00521
Class: Metabolism > Biosynthesis of other secondary metabolites

Streptomycin is an aminocyclitol-aminoglycoside antibiotic produced by Streptomyces griseus. Streptomycin consists of aminocyclitol (streptidine), 6-deoxyhexose (streptose), and N-methyl-L-glucosamine moieties, which are formed by independent biosynthetic pathways. All of the moieties are derived from D-glucose. The streptidine moiety is synthesized via myo-inositol, which is then oxidized at C-1 and transaminated to give scyllo-inosamine. After phosphorylation, the compound is transamidinated by arginine. The same procedure is repeated at the C-3 position. The streptose moiety is made from D-glucose via a dTDP-glucose pathway. The exact biosynthetic route for the N-methyl-L-glucosamine moiety is unknown, though the biosynthetic gene cluster have been proposed.

Modules complete in this genome:
- dTDP-L-Rha biosynthesis, Glc-1P => dTDP-L-Rha (M00793)
